Phosphatidylserine biosynthesis in Macaca nemestrina

Class: Phospholipid metabolism. Proteins placed by automatic annotation (unreviewed entries).

Member: L-serine-phosphatidylethanolamine phosphatidyltransferase (EC 2.7.8.29). Genes: ENSMNEG00000028706.1 (A0A2K6BAJ9)
  a 1,2-diacyl-sn-glycero-3-phosphoethanolamine + L-serine = a 1,2-diacyl-sn-glycero-3-phospho-L-serine + ethanolamine [RHEA:27606]
  1-hexadecanoyl-2-(4Z,7Z,10Z,13Z,16Z,19Z-docosahexaenoyl)-sn-glycero-3-phosphoethanolamine + L-serine = 1-hexadecanoyl-2-(4Z,7Z,10Z,13Z,16Z,19Z-docosahexaenoyl)-sn-glycero-3-phosphoserine + ethanolamine [RHEA:41488]
  1-octadecanoyl-2-(9Z-octadecenoyl)-sn-glycero-3-phosphoethanolamine + L-serine = 1-octadecanoyl-2-(9Z-octadecenoyl)-sn-glycero-3-phospho-L-serine + ethanolamine [RHEA:40795]
  1-(1Z-octadecenyl)-2-(5Z,8Z,11Z,14Z- eicosatetraenoyl)-sn-glycero-3-phosphoethanolamine + L-serine = 1-(1Z-octadecenyl)-2-(5Z,8Z,11Z,14Z-eicosatetraenoyl)-sn-glycero-3-phospho-L-serine + ethanolamine [RHEA:41604]
  1-octadecanoyl-2-(5Z,8Z,11Z,14Z)-eicosatetraenoyl-sn-glycero-3-phosphoethanolamine + L-serine = 1-octadecanoyl-2-(5Z,8Z,11Z,14Z)-eicosatetraenoyl-sn-glycero-3-phosphoserine + ethanolamine [RHEA:41500]
  1-(1Z-octadecenyl)-2-(9Z-octadecenoyl)-sn-glycero-3-phosphoethanolamine + L-serine = 1-(1Z-octadecenyl)-2-(9Z-octadecenoyl)-sn-glycero-3-phospho-L-serine + ethanolamine [RHEA:41600]
  1-hexadecanoyl-2-(9Z-octadecenoyl)-sn-glycero-3-phosphoethanolamine + L-serine = 1-hexadecanoyl-2-(9Z-octadecenoyl)-sn-glycero-3-phospho-L-serine + ethanolamine [RHEA:41484]
  1-octadecanoyl-2-(4Z,7Z,10Z,13Z,16Z,19Z-docosahexaenoyl)-sn-glycero-3-phosphoethanolamine + L-serine = 1-octadecanoyl-2-(4Z,7Z,10Z,13Z,16Z,19Z-docosahexaenoyl)-sn-glycero-3-phosphoserine + ethanolamine [RHEA:41492]
  1-(1Z-octadecenyl)-2-(4Z,7Z,10Z,13Z,16Z,19Z-docosahexaenoyl)-sn-glycero-3-phosphoethanolamine + L-serine = 1-(1Z-octadecenyl)-2-(4Z,7Z,10Z,13Z,16Z,19Z-docosahexaenoyl)-sn-glycero-3-phospho-L-serine + ethanolamine [RHEA:41496]
Member: L-serine-phosphatidylethanolamine phosphatidyltransferase (EC 2.7.8.29). Genes: ENSMNEG00000028706.1 (A0A2K6BAG9)
  a 1,2-diacyl-sn-glycero-3-phosphoethanolamine + L-serine = a 1,2-diacyl-sn-glycero-3-phospho-L-serine + ethanolamine [RHEA:27606]
  1-(1Z-octadecenyl)-2-(5Z,8Z,11Z,14Z- eicosatetraenoyl)-sn-glycero-3-phosphoethanolamine + L-serine = 1-(1Z-octadecenyl)-2-(5Z,8Z,11Z,14Z-eicosatetraenoyl)-sn-glycero-3-phospho-L-serine + ethanolamine [RHEA:41604]
  1-hexadecanoyl-2-(4Z,7Z,10Z,13Z,16Z,19Z-docosahexaenoyl)-sn-glycero-3-phosphoethanolamine + L-serine = 1-hexadecanoyl-2-(4Z,7Z,10Z,13Z,16Z,19Z-docosahexaenoyl)-sn-glycero-3-phosphoserine + ethanolamine [RHEA:41488]
  1-octadecanoyl-2-(4Z,7Z,10Z,13Z,16Z,19Z-docosahexaenoyl)-sn-glycero-3-phosphoethanolamine + L-serine = 1-octadecanoyl-2-(4Z,7Z,10Z,13Z,16Z,19Z-docosahexaenoyl)-sn-glycero-3-phosphoserine + ethanolamine [RHEA:41492]
  1-octadecanoyl-2-(9Z-octadecenoyl)-sn-glycero-3-phosphoethanolamine + L-serine = 1-octadecanoyl-2-(9Z-octadecenoyl)-sn-glycero-3-phospho-L-serine + ethanolamine [RHEA:40795]
  1-(1Z-octadecenyl)-2-(4Z,7Z,10Z,13Z,16Z,19Z-docosahexaenoyl)-sn-glycero-3-phosphoethanolamine + L-serine = 1-(1Z-octadecenyl)-2-(4Z,7Z,10Z,13Z,16Z,19Z-docosahexaenoyl)-sn-glycero-3-phospho-L-serine + ethanolamine [RHEA:41496]
  1-octadecanoyl-2-(5Z,8Z,11Z,14Z)-eicosatetraenoyl-sn-glycero-3-phosphoethanolamine + L-serine = 1-octadecanoyl-2-(5Z,8Z,11Z,14Z)-eicosatetraenoyl-sn-glycero-3-phosphoserine + ethanolamine [RHEA:41500]
  1-hexadecanoyl-2-(9Z-octadecenoyl)-sn-glycero-3-phosphoethanolamine + L-serine = 1-hexadecanoyl-2-(9Z-octadecenoyl)-sn-glycero-3-phospho-L-serine + ethanolamine [RHEA:41484]
  1-(1Z-octadecenyl)-2-(9Z-octadecenoyl)-sn-glycero-3-phosphoethanolamine + L-serine = 1-(1Z-octadecenyl)-2-(9Z-octadecenoyl)-sn-glycero-3-phospho-L-serine + ethanolamine [RHEA:41600]
Member: L-serine-phosphatidylethanolamine phosphatidyltransferase (EC 2.7.8.29). Genes: ENSMNEG00000036905.1 (A0A2K6CTQ1)
  a 1,2-diacyl-sn-glycero-3-phosphoethanolamine + L-serine = a 1,2-diacyl-sn-glycero-3-phospho-L-serine + ethanolamine [RHEA:27606]
  a 1,2-diacyl-sn-glycero-3-phosphocholine + L-serine = a 1,2-diacyl-sn-glycero-3-phospho-L-serine + choline [RHEA:45088]
